UDP-N-acetyl-alpha-D-glucosamine biosynthesis in Acetomicrobium thermoterrenum DSM 13490

Class: Nucleotide-sugar biosynthesis. Proteins placed by automatic annotation (unreviewed entries).

Sub-pathway: UDP-N-acetyl-alpha-D-glucosamine from N-acetyl-alpha-D-glucosamine 1-phosphate
Step 1 of 1: UDP-N-acetylglucosamine diphosphorylase (EC 2.7.7.23); glucosamine-1-phosphate N-acetyltransferase (EC 2.3.1.157). Genes: glmU (SAMN03080603_00264, A0A1H3DQ22)
  N-acetyl-alpha-D-glucosamine 1-phosphate + UTP + H(+) = UDP-N-acetyl-alpha-D-glucosamine + diphosphate [RHEA:13509]
  alpha-D-glucosamine 1-phosphate + acetyl-CoA = N-acetyl-alpha-D-glucosamine 1-phosphate + CoA + H(+) [RHEA:13725]
